Tetrahydrofolate interconversion in Ichthyenterobacterium magnum

Class: One-carbon metabolism. Proteins placed by automatic annotation (unreviewed entries).

Member: glycine hydroxymethyltransferase (EC 2.1.2.1). Genes: glyA (BXY80_1303, A0A420DLS9)
  (6R)-5,10-methylene-5,6,7,8-tetrahydrofolate + glycine + H2O = (6S)-5,6,7,8-tetrahydrofolate + L-serine [RHEA:15481]
Member: methenyltetrahydrofolate cyclohydrolase (EC 3.5.4.9); methylenetetrahydrofolate dehydrogenase (NADP(+)) (EC 1.5.1.5). Genes: folD (BXY80_2487, A0A420DFI6)
  (6R)-5,10-methenyltetrahydrofolate + H2O = (6R)-10-formyltetrahydrofolate + H(+) [RHEA:23700]
  (6R)-5,10-methylene-5,6,7,8-tetrahydrofolate + NADP(+) = (6R)-5,10-methenyltetrahydrofolate + NADPH [RHEA:22812]
